Pathway: Nucleotide excision repair - Frankliniella occidentalis (western flower thrips)
KEGG pathway foc03420
Organism: Frankliniella occidentalis (western flower thrips) (Eukaryotes > Animals > Insects > other Insecta)
Derived from the reference map by orthology, which does not show that the pathway is active here.
Class: Genetic Information Processing > Replication and repair

Genes
  Cdk7 (113218402): cyclin-dependent kinase 7 [K02202; EC 2.7.11.22, 2.7.11.23]
  DNApol-epsilon255 (113207889): DNA polymerase epsilon catalytic subunit 1 [K02324; EC 2.7.7.7]
  DNApol-epsilon58 (113207849): DNA polymerase epsilon subunit 2 [K02325; EC 2.7.7.7]
  Chrac-14 (113210778): DNA polymerase epsilon subunit 3 [K02326; EC 2.7.7.7]
  PolD1 (113213059): DNA polymerase delta catalytic subunit isoform X1 [K02327; EC 2.7.7.7]
  PolD2 (113210025): DNA polymerase delta subunit 2 [K02328]
  RpII215 (113209466): DNA-directed RNA polymerase II subunit RPB1 [K03006; EC 2.7.7.6]
  113212527: DNA-directed RNA polymerase II subunit RPB1-like [K03006; EC 2.7.7.6]
  Rpb10 (113203408): DNA-directed RNA polymerases I, II, and III subunit RPABC5 [K03007]
  Rpb11 (113205015): DNA-directed RNA polymerase II subunit RPB11 [K03008]
  Rpb12 (113210662): DNA-directed RNA polymerases I, II, and III subunit RPABC4 [K03009]
  RpII140 (113208949): DNA-directed RNA polymerase II subunit RPB2 [K03010; EC 2.7.7.6]
  RpII33 (113217368): DNA-directed RNA polymerase II subunit RPB3 [K03011]
  Rpb5 (113209524): DNA-directed RNA polymerases I, II, and III subunit RPABC1 isoform X1 [K03013]
  113217903: DNA-directed RNA polymerases I, II, and III subunit RPABC1 [K03013]
  RpII18 (113210741): DNA-directed RNA polymerases I, II, and III subunit RPABC2 [K03014]
  Rpb7 (113203941): DNA-directed RNA polymerase II subunit RPB7 [K03015]
  Rpb8 (113202379): DNA-directed RNA polymerases I, II, and III subunit RPABC3 isoform X1 [K03016]
  RpII15 (113205162): DNA-directed RNA polymerase II subunit RPB9 [K03017]
  Tfb1 (113216033): general transcription factor IIH subunit 1 isoform X1 [K03141]
  Ssl1 (113216364): general transcription factor IIH subunit 2 [K03142]
  Tfb4 (113207330): general transcription factor IIH subunit 3 [K03143]
  mrn (113202652): general transcription factor IIH subunit 4 [K03144]
  PolD3 (113207544): DNA polymerase delta subunit 3 [K03504]
  PolE4 (113213231): DNA polymerase epsilon subunit 4 [K03506; EC 2.7.7.7]
  113211873: RING-box protein 1A [K03868; EC 2.3.2.32]
  PCNA (113203395): proliferating cell nuclear antigen [K04802]
  CycH (113216096): cyclin-H [K06634]
  RpA-70 (113213857): replication protein A 70 kDa DNA-binding subunit [K07466]
  113204678: DNA excision repair protein ERCC-8 [K10570]
  Cul4 (113209010): cullin-4A [K10609]
  pic (113203498): DNA damage-binding protein 1 [K10610]
  113209768: replication protein A 32 kDa subunit [K10739]
  113208844: uncharacterized protein LOC113208844 [K10740]
  DNAlig1 (113216090): DNA ligase 1 isoform X1 [K10747; EC 6.5.1.1, 6.5.1.6, 6.5.1.7]
  Gnf1 (113213690): replication factor C subunit 1 [K10754]
  113208495: replication factor C subunit 4 [K10755]
  RfC4 (113211828): replication factor C subunit 2 [K10755]
  RfC3 (113205945): replication factor C subunit 5 [K10756]
  RfC38 (113210716): replication factor C subunit 3 [K10756]
  113213985: LOW QUALITY PROTEIN: DNA repair protein complementing XP-C cells homolog [K10838]
  Rad23 (113210493): UV excision repair protein RAD23 homolog B isoform X1 [K10839]
  113202063: DNA excision repair protein ERCC-6-like [K10841]
  Mat1 (113204704): CDK-activating kinase assembly factor MAT1 [K10842]
  hay (113208879): general transcription and DNA repair factor IIH helicase subunit XPB [K10843; EC 5.6.2.4]
  Xpd (113216015): general transcription and DNA repair factor IIH helicase subunit XPD [K10844; EC 5.6.2.3]
  Tfb5 (113217567): general transcription factor IIH subunit 5 [K10845]
  mus201 (113204059): DNA excision repair protein ERCC-5 homolog [K10846]
  Xpac (113202167): DNA repair protein complementing XP-A cells homolog [K10847]
  mei-9 (113206243): DNA repair endonuclease XPF [K10848; EC 3.1.-.-]
  Ercc1 (113211893): DNA excision repair protein ERCC-1 [K10849]
  Polr2M (113204602): DNA-directed RNA polymerase II subunit GRINL1A [K21987]
  113212566: UV-stimulated scaffold protein A [K23720]
